Organism: Spirodela polyrhiza
Source: MapMan bin assignment (PLAZA 5.0)

Genes assigned to this bin (1):
- Spipo2G0065200

MapMan bin: RNA processing > organelle machinery > pre-mRNA splicing > mitochondrial RNA splicing > group-II intron splicing > splicing factor (mPTH)
Identifier: 16.11.4.2.1.9
Parent bin: RNA processing > organelle machinery > pre-mRNA splicing > mitochondrial RNA splicing > group-II intron splicing
